A KEGG organism pathway
Organism: Virgibacillus phasianinus (Prokaryotes > Bacteria > Bacilli > Virgibacillus)
Projected from a reference pathway through KEGG orthologs, so not all of it need apply to this organism.

## Reaction sequence 1
(1) Pyruvate + Thiamin diphosphate => 2-(alpha-Hydroxyethyl)thiamine diphosphate. Pyruvate + Thiamin diphosphate <=> 2-(alpha-Hydroxyethyl)thiamine diphosphate + CO2 (R00014, EC 1.2.4.1). Catalysed by pyruvate dehydrogenase E1 component subunit alpha: pdhA (CFK37_16455); pyruvate dehydrogenase E1 component subunit beta: CFK37_16450.
(2) 2-(alpha-Hydroxyethyl)thiamine diphosphate + Enzyme N6-(lipoyl)lysine <=> [Dihydrolipoyllysine-residue acetyltransferase] S-acetyldihydrolipoyllysine + Thiamin diphosphate (R03270, EC 1.2.4.1). Catalysed by pyruvate dehydrogenase E1 component subunit alpha: pdhA; pyruvate dehydrogenase E1 component subunit beta: CFK37_16450.
(3) [Dihydrolipoyllysine-residue acetyltransferase] S-acetyldihydrolipoyllysine => Acetyl-CoA + Enzyme N6-(dihydrolipoyl)lysine. Acetyl-CoA + Enzyme N6-(dihydrolipoyl)lysine <=> CoA + [Dihydrolipoyllysine-residue acetyltransferase] S-acetyldihydrolipoyllysine (R02569, EC 2.3.1.12). Catalysed by pyruvate dehydrogenase E2 component (dihydrolipoyllysine-residue acetyltransferase): CFK37_16445.
Alternative to steps 1-3: Pyruvate => Acetyl-CoA. Pyruvate + CoA + NAD+ <=> Acetyl-CoA + CO2 + NADH + H+ (R00209, EC 1.2.1.104). Catalysed by pyruvate dehydrogenase E1 component subunit alpha: pdhA; pyruvate dehydrogenase E1 component subunit beta: CFK37_16450; dihydrolipoyl dehydrogenase: lpdA (CFK37_16440), lpdA (CFK37_10925), lpdA (CFK37_14395); pyruvate dehydrogenase E2 component (dihydrolipoyllysine-residue acetyltransferase): CFK37_16445.
(4) Enzyme N6-(dihydrolipoyl)lysine <=> Enzyme N6-(lipoyl)lysine. Enzyme N6-(dihydrolipoyl)lysine + NAD+ <=> Enzyme N6-(lipoyl)lysine + NADH + H+ (R07618, EC 1.8.1.4). Catalysed by dihydrolipoyl dehydrogenase: lpdA.

## Reaction sequence 2
(1) Glycine + Lipoylprotein <=> [Protein]-S8-aminomethyldihydrolipoyllysine + CO2 (R03425, EC 1.4.4.2). Catalysed by glycine cleavage system P protein (glycine dehydrogenase) subunit 1: CFK37_14180; glycine cleavage system P protein (glycine dehydrogenase) subunit 2: CFK37_14185.
(2) [Protein]-S8-aminomethyldihydrolipoyllysine + Tetrahydrofolate <=> Dihydrolipoylprotein + 5,10-Methylenetetrahydrofolate + Ammonia (R04125, EC 2.1.2.10). Catalysed by glycine cleavage system T protein (aminomethyltransferase): gcvT (CFK37_14175).
(3) Dihydrolipoylprotein <=> Lipoylprotein. Dihydrolipoylprotein + NAD+ <=> Lipoylprotein + NADH + H+ (R03815, EC 1.8.1.4). Catalysed by dihydrolipoyl dehydrogenase: lpdA.
(4) From the substrate of step 2: Glycine + Tetrahydrofolate => Ammonia + 5,10-Methylenetetrahydrofolate. Glycine + Tetrahydrofolate + NAD+ <=> 5,10-Methylenetetrahydrofolate + Ammonia + CO2 + NADH + H+ (R01221, EC 1.4.1.27). Catalysed by glycine cleavage system P protein (glycine dehydrogenase) subunit 1: CFK37_14180; glycine cleavage system P protein (glycine dehydrogenase) subunit 2: CFK37_14185; dihydrolipoyl dehydrogenase: lpdA; glycine cleavage system T protein (aminomethyltransferase): gcvT; glycine cleavage system H protein: gcvH (CFK37_11965).

## Reaction sequence 3
(1) Octanoyl-[acp] => [Glycine cleavage system H]-N6-octanoyl-L-lysine. Octanoyl-[acp] + Glycine cleavage system H <=> [Glycine cleavage system H]-N6-octanoyl-L-lysine + Acyl-carrier protein (R12428, EC 2.3.1.181). Catalysed by lipoyl(octanoyl) transferase: CFK37_04375.
(2) [Glycine cleavage system H]-N6-octanoyl-L-lysine => Dihydrolipoylprotein. [Glycine cleavage system H]-N6-octanoyl-L-lysine + [Fe-S] cluster scaffold protein carrying a [4Fe-4S]2+ cluster + 2 S-Adenosyl-L-methionine + 2 Reduced [2Fe-2S] ferredoxin + 8 H+ <=> Dihydrolipoylprotein + [Fe-S] cluster scaffold protein + 2 Hydrogen sulfide + 4 Fe2+ + 2 L-Methionine + 2 5'-Deoxyadenosine + 2 Oxidized [2Fe-2S] ferredoxin (R12424, EC 2.8.1.8). Catalysed by lipoyl synthase: lipA (CFK37_04380).
(3) Dihydrolipoylprotein => Enzyme N6-(dihydrolipoyl)lysine. Dihydrolipoylprotein + Lipoyl-carrier protein E2 <=> Glycine cleavage system H + Enzyme N6-(dihydrolipoyl)lysine (R12432, EC 2.3.1.204). Catalysed by lipoyl-[GcvH]:protein N-lipoyltransferase: CFK37_07625.

## Further reactions
[Lipoyl-carrier protein E2]-N6-octanoyl-L-lysine => Enzyme N6-(dihydrolipoyl)lysine. [Lipoyl-carrier protein E2]-N6-octanoyl-L-lysine + [Fe-S] cluster scaffold protein carrying a [4Fe-4S]2+ cluster + 2 S-Adenosyl-L-methionine + 2 Reduced [2Fe-2S] ferredoxin + 8 H+ <=> Enzyme N6-(dihydrolipoyl)lysine + [Fe-S] cluster scaffold protein + 2 Hydrogen sulfide + 4 Fe2+ + 2 L-Methionine + 2 5'-Deoxyadenosine + 2 Oxidized [2Fe-2S] ferredoxin (R12423, EC 2.8.1.8). Catalysed by lipoyl synthase: lipA.
Links Enzyme N6-(dihydrolipoyl)lysine + 2-Methylpropanoyl-CoA and [Dihydrolipoyllysine-residue (2-methylpropanoyl)transferase] S-(2-methylpropanoyl)dihydrolipoyllysine. 2-Methylpropanoyl-CoA + Enzyme N6-(dihydrolipoyl)lysine <=> CoA + [Dihydrolipoyllysine-residue (2-methylpropanoyl)transferase] S-(2-methylpropanoyl)dihydrolipoyllysine (R02662, EC 2.3.1.168). Catalysed by 2-oxoisovalerate dehydrogenase E2 component (dihydrolipoyl transacylase): CFK37_14410, CFK37_10920.
Links Enzyme N6-(dihydrolipoyl)lysine + (S)-2-Methylbutanoyl-CoA and [Dihydrolipoyllysine-residue (2-methylpropanoyl)transferase] S-(2-methylbutanoyl)dihydrolipoyllysine. (S)-2-Methylbutanoyl-CoA + Enzyme N6-(dihydrolipoyl)lysine <=> CoA + [Dihydrolipoyllysine-residue (2-methylpropanoyl)transferase] S-(2-methylbutanoyl)dihydrolipoyllysine (R03174, EC 2.3.1.168). Catalysed by 2-oxoisovalerate dehydrogenase E2 component (dihydrolipoyl transacylase): CFK37_14410, CFK37_10920.
Links Enzyme N6-(dihydrolipoyl)lysine + 3-Methylbutanoyl-CoA and [Dihydrolipoyllysine-residue (2-methylpropanoyl)transferase] S-(3-methylbutanoyl)dihydrolipoyllysine. 3-Methylbutanoyl-CoA + Enzyme N6-(dihydrolipoyl)lysine <=> CoA + [Dihydrolipoyllysine-residue (2-methylpropanoyl)transferase] S-(3-methylbutanoyl)dihydrolipoyllysine (R04097, EC 2.3.1.168). Catalysed by 2-oxoisovalerate dehydrogenase E2 component (dihydrolipoyl transacylase): CFK37_14410, CFK37_10920.
2-Oxoglutarate + Thiamin diphosphate => 3-Carboxy-1-hydroxypropyl-ThPP. 2-Oxoglutarate + Thiamin diphosphate <=> 3-Carboxy-1-hydroxypropyl-ThPP + CO2 (R00621, EC 1.2.4.2). Catalysed by 2-oxoglutarate dehydrogenase E1 component: CFK37_01245.
3-Carboxy-1-hydroxypropyl-ThPP + Enzyme N6-(lipoyl)lysine <=> [Dihydrolipoyllysine-residue succinyltransferase] S-succinyldihydrolipoyllysine + Thiamin diphosphate (R03316, EC 1.2.4.2). Catalysed by 2-oxoglutarate dehydrogenase E1 component: CFK37_01245.
Links Thiamin diphosphate + 3-Methyl-2-oxobutanoic acid and 2-Methyl-1-hydroxypropyl-ThPP. 3-Methyl-2-oxobutanoic acid + Thiamin diphosphate <=> 2-Methyl-1-hydroxypropyl-ThPP + CO2 (R07599, EC 1.2.4.4). Catalysed by 2-oxoisovalerate dehydrogenase E1 component subunit alpha: CFK37_14400, pdhA (CFK37_10910); 2-oxoisovalerate dehydrogenase E1 component subunit beta: CFK37_14405, CFK37_10915.
Links 2-Methyl-1-hydroxypropyl-ThPP + Enzyme N6-(lipoyl)lysine and Thiamin diphosphate + [Dihydrolipoyllysine-residue (2-methylpropanoyl)transferase] S-(2-methylpropanoyl)dihydrolipoyllysine. 2-Methyl-1-hydroxypropyl-ThPP + Enzyme N6-(lipoyl)lysine <=> [Dihydrolipoyllysine-residue (2-methylpropanoyl)transferase] S-(2-methylpropanoyl)dihydrolipoyllysine + Thiamin diphosphate (R07600, EC 1.2.4.4). Catalysed by 2-oxoisovalerate dehydrogenase E1 component subunit alpha: CFK37_14400, pdhA; 2-oxoisovalerate dehydrogenase E1 component subunit beta: CFK37_14405, CFK37_10915.
Links Thiamin diphosphate + 4-Methyl-2-oxopentanoate and 3-Methyl-1-hydroxybutyl-ThPP. 4-Methyl-2-oxopentanoate + Thiamin diphosphate <=> 3-Methyl-1-hydroxybutyl-ThPP + CO2 (R07601, EC 1.2.4.4). Catalysed by 2-oxoisovalerate dehydrogenase E1 component subunit alpha: CFK37_14400, pdhA; 2-oxoisovalerate dehydrogenase E1 component subunit beta: CFK37_14405, CFK37_10915.
Links 3-Methyl-1-hydroxybutyl-ThPP + Enzyme N6-(lipoyl)lysine and Thiamin diphosphate + [Dihydrolipoyllysine-residue (2-methylpropanoyl)transferase] S-(3-methylbutanoyl)dihydrolipoyllysine. 3-Methyl-1-hydroxybutyl-ThPP + Enzyme N6-(lipoyl)lysine <=> [Dihydrolipoyllysine-residue (2-methylpropanoyl)transferase] S-(3-methylbutanoyl)dihydrolipoyllysine + Thiamin diphosphate (R07602, EC 1.2.4.4). Catalysed by 2-oxoisovalerate dehydrogenase E1 component subunit alpha: CFK37_14400, pdhA; 2-oxoisovalerate dehydrogenase E1 component subunit beta: CFK37_14405, CFK37_10915.
Links Thiamin diphosphate + (S)-3-Methyl-2-oxopentanoic acid and 2-Methyl-1-hydroxybutyl-ThPP. (S)-3-Methyl-2-oxopentanoic acid + Thiamin diphosphate <=> 2-Methyl-1-hydroxybutyl-ThPP + CO2 (R07603, EC 1.2.4.4). Catalysed by 2-oxoisovalerate dehydrogenase E1 component subunit alpha: CFK37_14400, pdhA; 2-oxoisovalerate dehydrogenase E1 component subunit beta: CFK37_14405, CFK37_10915.
Links 2-Methyl-1-hydroxybutyl-ThPP + Enzyme N6-(lipoyl)lysine and Thiamin diphosphate + [Dihydrolipoyllysine-residue (2-methylpropanoyl)transferase] S-(2-methylbutanoyl)dihydrolipoyllysine. 2-Methyl-1-hydroxybutyl-ThPP + Enzyme N6-(lipoyl)lysine <=> [Dihydrolipoyllysine-residue (2-methylpropanoyl)transferase] S-(2-methylbutanoyl)dihydrolipoyllysine + Thiamin diphosphate (R07604, EC 1.2.4.4). Catalysed by 2-oxoisovalerate dehydrogenase E1 component subunit alpha: CFK37_14400, pdhA; 2-oxoisovalerate dehydrogenase E1 component subunit beta: CFK37_14405, CFK37_10915.
[Dihydrolipoyllysine-residue succinyltransferase] S-glutaryldihydrolipoyllysine => Enzyme N6-(dihydrolipoyl)lysine + Glutaryl-CoA. Glutaryl-CoA + Enzyme N6-(dihydrolipoyl)lysine <=> CoA + [Dihydrolipoyllysine-residue succinyltransferase] S-glutaryldihydrolipoyllysine (R02571, EC 2.3.1.61). Catalysed by 2-oxoglutarate dehydrogenase E2 component (dihydrolipoamide succinyltransferase): CFK37_01240.
[Dihydrolipoyllysine-residue succinyltransferase] S-succinyldihydrolipoyllysine => Succinyl-CoA + Enzyme N6-(dihydrolipoyl)lysine. Succinyl-CoA + Enzyme N6-(dihydrolipoyl)lysine <=> CoA + [Dihydrolipoyllysine-residue succinyltransferase] S-succinyldihydrolipoyllysine (R02570, EC 2.3.1.61). Catalysed by 2-oxoglutarate dehydrogenase E2 component (dihydrolipoamide succinyltransferase): CFK37_01240.
(R)-Lipoate => Lipoyl-AMP. ATP + (R)-Lipoate <=> Diphosphate + Lipoyl-AMP (R07770, EC 6.3.1.20). Catalysed by lipoate---protein ligase: CFK37_00785.
Octanoic acid => [Lipoyl-carrier protein E2]-N6-octanoyl-L-lysine. ATP + Octanoic acid + Lipoyl-carrier protein E2 <=> [Lipoyl-carrier protein E2]-N6-octanoyl-L-lysine + AMP + Diphosphate (R12429, EC 6.3.1.20). Catalysed by lipoate---protein ligase: CFK37_00785.
(R)-Lipoate => Lipoylprotein. ATP + (R)-Lipoate + Glycine cleavage system H <=> Lipoylprotein + AMP + Diphosphate (R12433, EC 6.3.1.20). Catalysed by lipoate---protein ligase: CFK37_00785.
Dihydrolipoate => Dihydrolipoyl-AMP. ATP + Dihydrolipoate <=> Dihydrolipoyl-AMP + Diphosphate (R12434). Catalysed by lipoate---protein ligase: CFK37_00785.
(R)-Lipoate => Enzyme N6-(lipoyl)lysine. ATP + (R)-Lipoate + Lipoyl-carrier protein E2 <=> Enzyme N6-(lipoyl)lysine + AMP + Diphosphate (R12449, EC 6.3.1.20). Catalysed by lipoate---protein ligase: CFK37_00785.

Name of this pathway: Lipoic acid metabolism - Virgibacillus phasianinus
KEGG pathway vil00785
Class: Metabolism > Metabolism of cofactors and vitamins

## Modules complete in this genome
Glycine cleavage system (M00621)
Pyruvate oxidation, pyruvate => acetyl-CoA (M00307)
Lipoic acid biosynthesis, animals and bacteria, octanoyl-ACP => dihydrolipoyl-H => dihydrolipoyl-E2 (M00883)
